UDP-sugars interconversion

Organism: Prunus persica
Source: PpersicaCyc enzyme list, placed on PMN pathways by enzyme name (computationally predicted pathway/genome database)

Steps:
[UDP-β-L-rhamnose biosynthesis]
1. UDP-α-D-glucose => H2O + UDP-4-dehydro-6-deoxy-α-D-glucose (EC 4.2.1.76; UDP-GLUCOSE-46-DEHYDRATASE-RXN)
   enzyme: UDP-glucose 4,6-dehydratase, encoded by Prupe.1G458500, Prupe.3G170800, Prupe.4G155800
2. UDP-4-dehydro-6-deoxy-α-D-glucose <=> UDP-4-dehydro-β-L-rhamnose (EC 5.1.3; RXN-18332)
   enzyme: UDP-4-dehydro-6-deoxy-alpha-D-glucose 3,5-epimerase, encoded by Prupe.1G458500, Prupe.5G088400, Prupe.3G170800, Prupe.4G155800
3. UDP-4-dehydro-β-L-rhamnose + NADPH + H+ => UDP-β-L-rhamnose + NADP+ (EC 1.1.1; RXN-10740)
   enzyme: UDP-4-keto-rhamnose-4-keto-reductase, encoded by Prupe.1G458500, Prupe.5G088400, Prupe.3G170800, Prupe.4G155800
[UDP-α-D-glucuronate biosynthesis (from UDP-glucose)]
4. UDP-α-D-glucose + H2O + 2 NAD+ => UDP-α-D-glucuronate + 2 NADH + 3 H+ (EC 1.1.1.22; UGD-RXN)
   enzyme: UDP-glucose 6-dehydrogenase, encoded by Prupe.1G284300, Prupe.5G202800, Prupe.7G028000, Prupe.3G257300
[UDP-α-D-xylose biosynthesis]
5. UDP-α-D-glucuronate + H+ => UDP-α-D-xylose + CO2 (EC 4.1.1.35; UDP-GLUCURONATE-DECARBOXYLASE-RXN)
   enzyme: UDP-xylose synthase, encoded by Prupe.6G081100, Prupe.6G247300, Prupe.2G232500, Prupe.1G134000, Prupe.6G116900, Prupe.8G261400
[UDP-D-apiose biosynthesis (from UDP-D-glucuronate)]
6. H+ + UDP-α-D-glucuronate => UDP-D-apiose + CO2 (EC 4.1.1; RXN-7770)
[UDP-α-D-galacturonate biosynthesis I (from UDP-D-glucuronate)]
7. UDP-α-D-glucuronate => UDP-α-D-galacturonate (EC 5.1.3.6; UDP-GLUCURONATE-4-EPIMERASE-RXN)
   enzyme: UDP-glucuronate 4-epimerase, encoded by Prupe.1G099000, Prupe.1G164800, Prupe.2G143800, Prupe.5G079000, Prupe.2G280900
[UDP-β-L-arabinose biosynthesis I (from UDP-α-D-xylose)]
8. UDP-α-D-xylose <=> UDP-β-L-arabinopyranose (EC 5.1.3.5; UDP-ARABINOSE-4-EPIMERASE-RXN)
   enzyme: UDP-xylose 4-epimerase, encoded by Prupe.4G101700, Prupe.3G187800, Prupe.5G093300

Genes (22): Prupe.1G458500, Prupe.3G170800, Prupe.4G155800, Prupe.5G088400, Prupe.1G284300, Prupe.5G202800, Prupe.7G028000, Prupe.3G257300, Prupe.6G081100, Prupe.6G247300, Prupe.2G232500, Prupe.1G134000, Prupe.6G116900, Prupe.8G261400, Prupe.1G099000, Prupe.1G164800, Prupe.2G143800, Prupe.5G079000, Prupe.2G280900, Prupe.4G101700, Prupe.3G187800, Prupe.5G093300

Identifier: PWY-5114
Pathway class: Metabolite Interconversion; UDP-sugar Biosynthesis
Sub-pathways: UDP-α-D-galacturonate biosynthesis I (from UDP-D-glucuronate); UDP-α-D-xylose biosynthesis; UDP-β-L-arabinose biosynthesis I (from UDP-α-D-xylose); UDP-β-L-rhamnose biosynthesis
Linked pathways: UDP-α-D-galacturonate -> UDP-α-D-galacturonate biosynthesis II (from D-galacturonate); UDP-β-L-arabinopyranose -> UDP-β-L-arabinose biosynthesis II (from β-L-arabinose)
Evidence in the reference record: computational

Summary (from the reference record of this pathway):
This super-pathway shows the interconnectivity of UDP-sugars in plants. For additional details on the various sugars, see the individual subpathways.
